Organism: Faecalibacter bovis ZY171143, genome GCF_017948305.1 (Bacteroidota); 14 of 15 orthologous groups of one pathway present.

- NuoB, NADH:ubiquinone oxidoreductase 20 kD subunit (chain B) or related Fe-S oxidoreductase (COG0377; EC 7.1.1.2): J9309_RS05605 (WP_230477578.1, 190 aa)
  a ubiquinone + NADH + 5 H(+)(in) = a ubiquinol + NAD(+) + 4 H(+)(out)
- NuoD, NADH:ubiquinone oxidoreductase 49 kD subunit (chain D) (COG0649; EC 7.1.1.2): J9309_RS05615 (WP_230477580.1, 415 aa)
  a ubiquinone + NADH + 5 H(+)(in) = a ubiquinol + NAD(+) + 4 H(+)(out)
- NuoK, NADH:ubiquinone oxidoreductase subunit 11 or 4L (chain K) (COG0713; EC 7.1.1.2): J9309_RS05650 (WP_230477587.1, 108 aa)
  a ubiquinone + NADH + 5 H(+)(in) = a ubiquinol + NAD(+) + 4 H(+)(out)
- NuoA, NADH:ubiquinone oxidoreductase subunit 3 (chain A) (COG0838; EC 7.1.1.2): J9309_RS05600 (WP_230477577.1, 121 aa)
  a ubiquinone + NADH + 5 H(+)(in) = a ubiquinol + NAD(+) + 4 H(+)(out)
- NuoJ, NADH:ubiquinone oxidoreductase subunit 6 (chain J) (COG0839; EC 7.1.1.2): J9309_RS05645 (WP_230477586.1, 172 aa)
  a ubiquinone + NADH + 5 H(+)(in) = a ubiquinol + NAD(+) + 4 H(+)(out)
- NuoC, NADH:ubiquinone oxidoreductase 27 kD subunit (chain C) (COG0852; EC 7.1.1.2): J9309_RS05610 (WP_230477579.1, 178 aa)
  a ubiquinone + NADH + 5 H(+)(in) = a ubiquinol + NAD(+) + 4 H(+)(out)
- NuoH, NADH:ubiquinone oxidoreductase subunit 1 (chain H) (COG1005; EC 7.1.1.2): J9309_RS05635 (WP_230477584.1, 349 aa)
  a ubiquinone + NADH + 5 H(+)(in) = a ubiquinol + NAD(+) + 4 H(+)(out)
- NuoN, NADH:ubiquinone oxidoreductase subunit 2 (chain N) (COG1007; EC 7.1.1.2): J9309_RS05665 (WP_230477590.1, 462 aa)
  a ubiquinone + NADH + 5 H(+)(in) = a ubiquinol + NAD(+) + 4 H(+)(out)
- NuoM, NADH:ubiquinone oxidoreductase subunit 4 (chain M) (COG1008; EC 7.1.1.2): J9309_RS05660 (WP_230477589.1, 470 aa)
  a ubiquinone + NADH + 5 H(+)(in) = a ubiquinol + NAD(+) + 4 H(+)(out)
- NuoL, Membrane H+-translocase/NADH:ubiquinone oxidoreductase subunit 5 (chain L)/Multisubunit Na+/H+ antiporter, MnhA subunit (COG1009; EC 7.1.1.2): J9309_RS05655 (WP_230477588.1, 630 aa)
  a ubiquinone + NADH + 5 H(+)(in) = a ubiquinol + NAD(+) + 4 H(+)(out)
- NuoG, NADH dehydrogenase/NADH:ubiquinone oxidoreductase 75 kD subunit (chain G) (COG1034; EC 7.1.1.2): J9309_RS05630 (WP_230477583.1, 360 aa)
  a ubiquinone + NADH + 5 H(+)(in) = a ubiquinol + NAD(+) + 4 H(+)(out)
- NuoI, Formate hydrogenlyase subunit 6/NADH:ubiquinone oxidoreductase 23 kD subunit (chain I) (COG1143; EC 7.1.1.2): J9309_RS05640 (WP_230477585.1, 167 aa)
  a ubiquinone + NADH + 5 H(+)(in) = a ubiquinol + NAD(+) + 4 H(+)(out)
- NuoF, NADH:ubiquinone oxidoreductase, NADH-binding 51 kD subunit (chain F) (COG1894; EC 7.1.1.2): J9309_RS05625 (WP_230477582.1, 451 aa)
  a ubiquinone + NADH + 5 H(+)(in) = a ubiquinol + NAD(+) + 4 H(+)(out)
- NuoE, NADH:ubiquinone oxidoreductase 24 kD subunit (chain E) (COG1905; EC 7.1.1.2): J9309_RS05620 (WP_230477581.1, 163 aa)
  a ubiquinone + NADH + 5 H(+)(in) = a ubiquinol + NAD(+) + 4 H(+)(out)
Not found in this genome: NDUFA12 (COG3761)

Pathway or system: NADH dehydrogenase.
